Pathway: Purine metabolism - Methylococcus capsulatus
KEGG pathway mca00230
Organism: Methylococcus capsulatus (Prokaryotes > Bacteria > other Gammaproteobacteria > Methylococcus)
Derived from the reference map by orthology, which does not show that the pathway is active here.
Class: Metabolism > Nucleotide metabolism

## De novo purine biosynthesis, PRPP + glutamine => IMP (module M00048, complete in this genome)
Step 1: 5-Phospho-alpha-D-ribose 1-diphosphate + L-Glutamine => 5-Phosphoribosylamine. 5-Phosphoribosylamine + Diphosphate + L-Glutamate <=> L-Glutamine + 5-Phospho-alpha-D-ribose 1-diphosphate + H2O (R01072, EC 2.4.2.14). Catalysed by amidophosphoribosyltransferase: purF (MCA2489).
Step 2: 5-Phosphoribosylamine => 5'-Phosphoribosylglycinamide. ATP + 5-Phosphoribosylamine + Glycine <=> ADP + Orthophosphate + 5'-Phosphoribosylglycinamide (R04144, EC 6.3.4.13). Catalysed by phosphoribosylamine---glycine ligase: purD (MCA0361).
Step 3: 5'-Phosphoribosylglycinamide => 5'-Phosphoribosyl-N-formylglycinamide. Formate + ATP + 5'-Phosphoribosylglycinamide <=> ADP + Orthophosphate + 5'-Phosphoribosyl-N-formylglycinamide (R06974, EC 6.3.1.21). Catalysed by phosphoribosylglycinamide formyltransferase 2: purT (MCA2009).
Step 4: 5'-Phosphoribosyl-N-formylglycinamide => 2-(Formamido)-N1-(5'-phosphoribosyl)acetamidine. ATP + 5'-Phosphoribosyl-N-formylglycinamide + L-Glutamine + H2O <=> ADP + Orthophosphate + 2-(Formamido)-N1-(5'-phosphoribosyl)acetamidine + L-Glutamate (R04463, EC 6.3.5.3). Catalysed by phosphoribosylformylglycinamidine synthase: purL (MCA0673).
Step 5: 2-(Formamido)-N1-(5'-phosphoribosyl)acetamidine => Aminoimidazole ribotide. ATP + 2-(Formamido)-N1-(5'-phosphoribosyl)acetamidine <=> ADP + Orthophosphate + Aminoimidazole ribotide (R04208, EC 6.3.3.1). Catalysed by phosphoribosylformylglycinamidine cyclo-ligase: purM (MCA0373).
Step 6: Aminoimidazole ribotide => 5-Carboxyamino-1-(5-phospho-D-ribosyl)imidazole. ATP + Aminoimidazole ribotide + HCO3- <=> ADP + Orthophosphate + 5-Carboxyamino-1-(5-phospho-D-ribosyl)imidazole (R07404, EC 6.3.4.18). Catalysed by 5-(carboxyamino)imidazole ribonucleotide synthase: purK (MCA2529).
Step 7: 5-Carboxyamino-1-(5-phospho-D-ribosyl)imidazole <=> 1-(5-Phospho-D-ribosyl)-5-amino-4-imidazolecarboxylate (R07405, EC 5.4.99.18). Catalysed by 5-(carboxyamino)imidazole ribonucleotide mutase: purE (MCA2530).
Step 8: 1-(5-Phospho-D-ribosyl)-5-amino-4-imidazolecarboxylate <=> 1-(5'-Phosphoribosyl)-5-amino-4-(N-succinocarboxamide)-imidazole. ATP + 1-(5-Phospho-D-ribosyl)-5-amino-4-imidazolecarboxylate + L-Aspartate <=> ADP + Orthophosphate + 1-(5'-Phosphoribosyl)-5-amino-4-(N-succinocarboxamide)-imidazole (R04591, EC 6.3.2.6). Catalysed by phosphoribosylaminoimidazole-succinocarboxamide synthase: purC (MCA0021).
Step 9: 1-(5'-Phosphoribosyl)-5-amino-4-(N-succinocarboxamide)-imidazole <=> 1-(5'-Phosphoribosyl)-5-amino-4-imidazolecarboxamide. 1-(5'-Phosphoribosyl)-5-amino-4-(N-succinocarboxamide)-imidazole <=> Fumarate + 1-(5'-Phosphoribosyl)-5-amino-4-imidazolecarboxamide (R04559, EC 4.3.2.2). Catalysed by adenylosuccinate lyase: purB (MCA1784).
Step 10: 1-(5'-Phosphoribosyl)-5-amino-4-imidazolecarboxamide => 1-(5'-Phosphoribosyl)-5-formamido-4-imidazolecarboxamide. 10-Formyltetrahydrofolate + 1-(5'-Phosphoribosyl)-5-amino-4-imidazolecarboxamide <=> Tetrahydrofolate + 1-(5'-Phosphoribosyl)-5-formamido-4-imidazolecarboxamide (R04560, EC 2.1.2.3). Catalysed by phosphoribosylaminoimidazolecarboxamide formyltransferase / IMP cyclohydrolase: purH (MCA1747).
Step 11: 1-(5'-Phosphoribosyl)-5-formamido-4-imidazolecarboxamide <=> IMP. IMP + H2O <=> 1-(5'-Phosphoribosyl)-5-formamido-4-imidazolecarboxamide (R01127, EC 3.5.4.10). Catalysed by phosphoribosylaminoimidazolecarboxamide formyltransferase / IMP cyclohydrolase: purH.

## Guanine ribonucleotide biosynthesis, IMP => GDP,GTP (module M00050, complete in this genome)
Step 1: IMP => Xanthosine 5'-phosphate. IMP + NAD+ + H2O <=> Xanthosine 5'-phosphate + NADH + H+ (R01130, EC 1.1.1.205). Catalysed by IMP dehydrogenase: guaB (MCA0291).
Step 2: Xanthosine 5'-phosphate => GMP. ATP + Xanthosine 5'-phosphate + Ammonia <=> AMP + Diphosphate + GMP (R01230, EC 6.3.5.2). Catalysed by GMP synthase (glutamine-hydrolysing): guaA (MCA0290). Alternatively: ATP + Xanthosine 5'-phosphate + L-Glutamine + H2O <=> AMP + Diphosphate + GMP + L-Glutamate (R01231, EC 6.3.5.2). Catalysed by GMP synthase (glutamine-hydrolysing): guaA.
Step 3: GMP <=> GDP. ATP + GMP <=> ADP + GDP (R00332, EC 2.7.4.8). Catalysed by guanylate kinase: gmk (MCA2975).
Step 4: GDP <=> GTP. ATP + GDP <=> ADP + GTP (R00330, EC 2.7.4.6). Catalysed by nucleoside-diphosphate kinase: ndk (MCA2886).

## Adenine ribonucleotide biosynthesis, IMP => ADP,ATP (module M00049, complete in this genome)
Step 1: IMP => N6-(1,2-Dicarboxyethyl)-AMP. GTP + IMP + L-Aspartate <=> GDP + Orthophosphate + N6-(1,2-Dicarboxyethyl)-AMP (R01135, EC 6.3.4.4). Catalysed by adenylosuccinate synthase: purA (MCA1978).
Step 2: N6-(1,2-Dicarboxyethyl)-AMP => AMP. N6-(1,2-Dicarboxyethyl)-AMP <=> Fumarate + AMP (R01083, EC 4.3.2.2). Catalysed by adenylosuccinate lyase: purB.
Step 3: AMP <=> ADP. ATP + AMP <=> 2 ADP (R00127, EC 2.7.4.3). Catalysed by adenylate kinase: adk (MCA2066).
Step 4: ADP <=> ATP. ATP + NDP <=> ADP + Nucleoside triphosphate (R00331, EC 2.7.4.6). Catalysed by nucleoside-diphosphate kinase: ndk.

## Deoxyribonucleotide biosynthesis, ADP/GDP/CDP/UDP => dATP/dGTP/dCTP/dUTP (module M00053, complete in this genome)
Step 1: ADP => dADP. dADP + Thioredoxin disulfide + H2O <=> Thioredoxin + ADP (R02017, EC 1.17.4.1). Catalysed by ribonucleoside-diphosphate reductase alpha chain: nrdA (MCA1634), MCA2543; ribonucleoside-diphosphate reductase beta chain: nrdB (MCA1637).
Step 2: dADP <=> dATP. ATP + dADP <=> ADP + dATP (R01137, EC 2.7.4.6). Catalysed by nucleoside-diphosphate kinase: ndk.
Step 3: New starting compound: GDP => dGDP. dGDP + Thioredoxin disulfide + H2O <=> GDP + Thioredoxin (R02019, EC 1.17.4.1). Catalysed by ribonucleoside-diphosphate reductase alpha chain: nrdA, MCA2543; ribonucleoside-diphosphate reductase beta chain: nrdB.
Step 4: dGDP <=> dGTP. ATP + dGDP <=> ADP + dGTP (R01857, EC 2.7.4.6). Catalysed by nucleoside-diphosphate kinase: ndk.
Step 5: New starting compound: CDP => dCDP. dCDP + Thioredoxin disulfide + H2O <=> Thioredoxin + CDP (R02024, EC 1.17.4.1). Catalysed by ribonucleoside-diphosphate reductase alpha chain: nrdA, MCA2543; ribonucleoside-diphosphate reductase beta chain: nrdB.
Step 6: dCDP => dCTP. ATP + dCDP <=> ADP + dCTP (R02326, EC 2.7.4.6). Catalysed by nucleoside-diphosphate kinase: ndk.
Step 7: New starting compound: UDP => dUDP. dUDP + Thioredoxin disulfide + H2O <=> Thioredoxin + UDP (R02018, EC 1.17.4.1). Catalysed by ribonucleoside-diphosphate reductase alpha chain: nrdA, MCA2543; ribonucleoside-diphosphate reductase beta chain: nrdB.
Step 8: dUDP => dUTP. ATP + dUDP <=> ADP + dUTP (R02331, EC 2.7.4.6). Catalysed by nucleoside-diphosphate kinase: ndk.

## Adenine ribonucleotide degradation, AMP => Urate (module M00958, partly present)
Step 1: AMP => IMP. Reaction R00181. No gene is listed for this step.
Step 2: IMP => Inosine. IMP + H2O <=> Inosine + Orthophosphate (R01126, EC 3.1.3.5, 3.1.3.-). Catalysed by 5'-nucleotidase: MCA0448, MCA1322; 5'/3'-nucleotidase: surE (MCA2418); GMP/IMP 5'-nucleotidase: MCA2982.
Step 3: From the substrate of step 1: AMP => Adenosine. AMP + H2O <=> Adenosine + Orthophosphate (R00183, EC 3.1.3.5). Catalysed by 5'-nucleotidase: MCA0448, MCA1322; 5'/3'-nucleotidase: surE.
Step 4: Adenosine => Inosine. Adenosine + H2O <=> Inosine + Ammonia (R01560, EC 3.5.4.4). Catalysed by purine-nucleoside/S-methyl-5'-thioadenosine phosphorylase / adenosine deaminase: MCA0973.
Step 5: Inosine <=> Hypoxanthine. Inosine + Orthophosphate <=> Hypoxanthine + alpha-D-Ribose 1-phosphate (R01863, EC 2.4.2.1). Catalysed by purine-nucleoside/S-methyl-5'-thioadenosine phosphorylase / adenosine deaminase: MCA0973; purine/pyrimidine-nucleoside phosphorylase: MCA1207.
Step 6: Hypoxanthine => Xanthine. Reaction R01768 or R01769. No gene is listed for this step.
Step 7: Xanthine => Urate. Reaction R02103 or R02107. No gene is listed for this step.

## Guanine ribonucleotide degradation, GMP => Urate (module M00959, partly present)
Step 1: GMP => Guanosine. GMP + H2O <=> Guanosine + Orthophosphate (R01227, EC 3.1.3.5, 3.1.3.-). Catalysed by 5'-nucleotidase: MCA0448, MCA1322; 5'/3'-nucleotidase: surE; GMP/IMP 5'-nucleotidase: MCA2982.
Step 2: Guanosine <=> Guanine. Guanosine + Orthophosphate <=> Guanine + alpha-D-Ribose 1-phosphate (R02147, EC 2.4.2.1). Catalysed by purine-nucleoside/S-methyl-5'-thioadenosine phosphorylase / adenosine deaminase: MCA0973; purine/pyrimidine-nucleoside phosphorylase: MCA1207.
Step 3: Guanine => Xanthine. Guanine + H2O <=> Xanthine + Ammonia (R01676, EC 3.5.4.3). Catalysed by guanine deaminase: MCA1498.
Step 4: Xanthine => Urate. Reaction R02103 or R02107. No gene is listed for this step.

## Further reactions
D-Ribose 5-phosphate => 5-Phospho-alpha-D-ribose 1-diphosphate. ATP + D-Ribose 5-phosphate <=> AMP + 5-Phospho-alpha-D-ribose 1-diphosphate (R01049, EC 2.7.6.1). Catalysed by ribose-phosphate pyrophosphokinase: MCA1716, prsA (MCA1056).
1-(5'-Phosphoribosyl)-5-amino-4-imidazolecarboxamide <=> 5-Amino-4-imidazolecarboxyamide. 1-(5'-Phosphoribosyl)-5-amino-4-imidazolecarboxamide + Diphosphate <=> 5-Amino-4-imidazolecarboxyamide + 5-Phospho-alpha-D-ribose 1-diphosphate (R04378, EC 2.4.2.7). Catalysed by adenine phosphoribosyltransferase: apt (MCA0816).
AMP => Adenine. AMP + H2O <=> Adenine + D-Ribose 5-phosphate (R00182, EC 3.2.2.4). Catalysed by pyrimidine/purine-5'-nucleotide nucleosidase: MCA3091.
Hypoxanthine => IMP. IMP + Diphosphate <=> Hypoxanthine + 5-Phospho-alpha-D-ribose 1-diphosphate (R01132, EC 2.4.2.8). Catalysed by hypoxanthine phosphoribosyltransferase: MCA1985.
dAMP <=> dADP. ATP + dAMP <=> ADP + dADP (R01547, EC 2.7.4.3). Catalysed by adenylate kinase: adk.
dAMP <=> Deoxyadenosine. dAMP + H2O <=> Deoxyadenosine + Orthophosphate (R02088, EC 3.1.3.5, 3.1.3.89). Catalysed by 5'-nucleotidase: MCA0448, MCA1322; 5'/3'-nucleotidase: surE; 5'-deoxynucleotidase: MCA0827.
AMP <=> Adenine. AMP + Diphosphate <=> Adenine + 5-Phospho-alpha-D-ribose 1-diphosphate (R00190, EC 2.4.2.7). Catalysed by adenine phosphoribosyltransferase: apt.
Adenosine <=> AMP. ATP + Adenosine <=> ADP + AMP (R00185, EC 2.7.1.20). Catalysed by adenosine kinase: MCA0047.
Adenosine <=> Adenine. Adenosine + Orthophosphate <=> Adenine + alpha-D-Ribose 1-phosphate (R01561, EC 2.4.2.1). Catalysed by purine-nucleoside/S-methyl-5'-thioadenosine phosphorylase / adenosine deaminase: MCA0973; purine/pyrimidine-nucleoside phosphorylase: MCA1207.
Xanthine => Xanthosine 5'-phosphate. Xanthosine 5'-phosphate + Diphosphate <=> Xanthine + 5-Phospho-alpha-D-ribose 1-diphosphate (R02142, EC 2.4.2.8). Catalysed by hypoxanthine phosphoribosyltransferase: MCA1985.
Xanthosine 5'-phosphate => Xanthosine. Xanthosine 5'-phosphate + H2O <=> Xanthosine + Orthophosphate (R02719, EC 3.1.3.5). Catalysed by 5'-nucleotidase: MCA0448, MCA1322; 5'/3'-nucleotidase: surE.
Xanthosine <=> Xanthine. Xanthosine + Orthophosphate <=> Xanthine + alpha-D-Ribose 1-phosphate (R02297, EC 2.4.2.1). Catalysed by purine/pyrimidine-nucleoside phosphorylase: MCA1207.
P1,P4-Bis(5'-adenosyl)tetraphosphate => ADP. P1,P4-Bis(5'-adenosyl)tetraphosphate + H2O <=> 2 ADP (R00125, EC 3.6.1.41). Catalysed by bis(5'-nucleosyl)-tetraphosphatase (symmetrical): apaH (MCA0159).
ATP => AMP. ATP + H2O <=> AMP + Diphosphate (R00087, EC 3.6.1.9). Catalysed by nucleoside triphosphate diphosphatase: MCA0046.
ATP => 3',5'-Cyclic AMP. ATP <=> 3',5'-Cyclic AMP + Diphosphate (R00089, EC 4.6.1.1). Catalysed by adenylate cyclase: MCA2454.
3',5'-Cyclic AMP => AMP. 3',5'-Cyclic AMP + H2O <=> AMP (R00191, EC 3.1.4.53). Catalysed by 3',5'-cyclic-AMP phosphodiesterase: cpdA (MCA2085).
Guanine => GMP. GMP + Diphosphate <=> Guanine + 5-Phospho-alpha-D-ribose 1-diphosphate (R01229, EC 2.4.2.8). Catalysed by hypoxanthine phosphoribosyltransferase: MCA1985.
dGTP => dGMP. dGTP + H2O <=> dGMP + Diphosphate (R01855, EC 3.6.1.-). Catalysed by XTP/dITP diphosphohydrolase: MCA3023.
dGMP <=> Deoxyguanosine. dGMP + H2O <=> Deoxyguanosine + Orthophosphate (R01968, EC 3.1.3.5, 3.1.3.89). Catalysed by 5'-nucleotidase: MCA0448, MCA1322; 5'/3'-nucleotidase: surE; 5'-deoxynucleotidase: MCA0827.
dGMP <=> dGDP. ATP + dGMP <=> ADP + dGDP (R02090, EC 2.7.4.8). Catalysed by guanylate kinase: gmk.
N6-Succino-2-amino-2'-deoxyadenylate => dZMP. N6-Succino-2-amino-2'-deoxyadenylate <=> dZMP + Fumarate (R12851, EC 4.3.2.2). Catalysed by adenylosuccinate lyase: purB.
dZMP => dZDP. dZMP + ATP <=> dZDP + ADP (R12852, EC 2.7.4.8). Catalysed by guanylate kinase: gmk.
dZDP => dZTP. dZDP + ATP <=> dZTP + ADP (R12853, EC 2.7.4.6). Catalysed by nucleoside-diphosphate kinase: ndk.
GTP => GMP. GTP + H2O <=> GMP + Diphosphate (R00426, EC 3.6.1.9). Catalysed by nucleoside triphosphate diphosphatase: MCA0046.
GTP => Guanosine 3'-diphosphate 5'-triphosphate. ATP + GTP <=> AMP + Guanosine 3'-diphosphate 5'-triphosphate (R00429, EC 2.7.6.5). Catalysed by GTP pyrophosphokinase: relA (MCA1920); GTP diphosphokinase / guanosine-3',5'-bis(diphosphate) 3'-diphosphatase: spoT (MCA2023).
Guanosine 3'-diphosphate 5'-triphosphate <=> Guanosine 3',5'-bis(diphosphate). Guanosine 3'-diphosphate 5'-triphosphate + H2O <=> Guanosine 3',5'-bis(diphosphate) + Orthophosphate (R03409, EC 3.6.1.11, 3.6.1.40). Catalysed by exopolyphosphatase / guanosine-5'-triphosphate,3'-diphosphate pyrophosphatase: MCA2123.
Guanosine 3',5'-bis(diphosphate) <=> GDP. Guanosine 3',5'-bis(diphosphate) + H2O <=> GDP + Diphosphate (R00336, EC 3.1.7.2). Catalysed by GTP diphosphokinase / guanosine-3',5'-bis(diphosphate) 3'-diphosphatase: spoT.
GTP => 3',5'-Cyclic GMP. GTP <=> 3',5'-Cyclic GMP + Diphosphate (R00434, EC 4.6.1.1). Catalysed by adenylate cyclase: MCA2454.
IDP <=> ITP. ATP + IDP <=> ADP + ITP (R00722, EC 2.7.4.6). Catalysed by nucleoside-diphosphate kinase: ndk.
ITP => IMP. ITP + H2O <=> IMP + Diphosphate (R00720, EC 3.6.1.66). Catalysed by XTP/dITP diphosphohydrolase: MCA3023; nucleoside triphosphate diphosphatase: MCA0046.
ADP-ribose => D-Ribose 5-phosphate. ADP-ribose + H2O <=> AMP + D-Ribose 5-phosphate (R01054, EC 3.6.1.13, 3.6.1.-). Catalysed by ADP-ribose diphosphatase: MCA1477.
alpha-D-Ribose 1-phosphate <=> D-Ribose 5-phosphate (R01057, EC 5.4.2.2). Catalysed by phosphoglucomutase: pgm (MCA0607); phosphomannomutase / phosphoglucomutase: MCA2782.
XTP => Xanthosine 5'-phosphate. XTP + H2O <=> Xanthosine 5'-phosphate + Diphosphate (R02720, EC 3.6.1.66). Catalysed by XTP/dITP diphosphohydrolase: MCA3023.
dIDP <=> dITP. ATP + dIDP <=> ADP + dITP (R03530, EC 2.7.4.6). Catalysed by nucleoside-diphosphate kinase: ndk.
dITP => 2'-Deoxyinosine 5'-phosphate. dITP + H2O <=> 2'-Deoxyinosine 5'-phosphate + Diphosphate (R03531, EC 3.6.1.66). Catalysed by XTP/dITP diphosphohydrolase: MCA3023.
3'-AMP => Adenosine. 3'-AMP + H2O <=> Adenosine + Orthophosphate (R01562, EC 3.1.3.6). Catalysed by 5'/3'-nucleotidase: surE.
Guanosine 3'-phosphate => Guanosine. Guanosine 3'-phosphate + H2O <=> Guanosine + Orthophosphate (R02148, EC 3.1.3.6). Catalysed by 5'/3'-nucleotidase: surE.
Sulfate => Adenylyl sulfate. ATP + Sulfate <=> Diphosphate + Adenylyl sulfate (R00529, EC 2.7.7.4). Catalysed by sulfate adenylyltransferase subunit 1: MCA2628; sulfate adenylyltransferase subunit 2: cysD (MCA2629).
Adenylyl sulfate => 3'-Phosphoadenylyl sulfate. ATP + Adenylyl sulfate <=> ADP + 3'-Phosphoadenylyl sulfate (R00509, EC 2.7.1.25). Catalysed by adenylylsulfate kinase: cysC (MCA2204).

## Compounds on the reference map, across all species
ATP; ADP; CO2; Ammonia; AMP; GDP; Glycine; DNA; GTP; RNA; Glyoxylate; 3'-Phosphoadenylyl sulfate; Adenosine 3',5'-bisphosphate; Sulfate; L-Glutamine; ITP; Urea; IDP; D-Ribose 5-phosphate; 5-Phospho-alpha-D-ribose 1-diphosphate; IMP; dATP; GMP; Adenine; Carbamoyl phosphate; dADP; Oxalate; Adenosine; Adenylyl sulfate; Guanine; Hypoxanthine; dGTP; HCO3-; Inosine; ADP-ribose; Deoxyguanosine; dAMP; dGDP; dGMP; Urate; Xanthine; Guanosine; Allantoate; Deoxyadenosine; 3',5'-Cyclic AMP; (S)-Ureidoglycolate; alpha-D-Ribose 1-phosphate; Xanthosine 5'-phosphate; XTP; Oxalureate; 3',5'-Cyclic GMP; Guanosine 3',5'-bis(diphosphate); P1,P4-Bis(5'-adenosyl)tetraphosphate; P1,P4-Bis(5'-guanosyl) tetraphosphate; dIDP; dITP; 3'-AMP; Oxamate; Xanthosine; (S)-Ureidoglycine; (R)(-)-Allantoin; (S)-Allantoin; 2',3'-Cyclic AMP; N-Formiminoglycine; 5-Phosphoribosylamine; Aminoimidazole ribotide; Adenosine tetraphosphate; Inosine 5'-tetraphosphate; N6-(1,2-Dicarboxyethyl)-AMP; 5'-Phosphoribosylglycinamide; 5-Amino-4-imidazolecarboxyamide; 5'-Phosphoribosyl-N-formylglycinamide; P1,P4-Bis(5'-xanthosyl) tetraphosphate; Guanosine 3'-diphosphate 5'-triphosphate; 2-(Formamido)-N1-(5'-phosphoribosyl)acetamidine; 1-(5'-Phosphoribosyl)-5-amino-4-imidazolecarboxamide; 1-(5'-Phosphoribosyl)-5-formamido-4-imidazolecarboxamide; 1-(5-Phospho-D-ribosyl)-5-amino-4-imidazolecarboxylate; 1-(5'-Phosphoribosyl)-5-amino-4-(N-succinocarboxamide)-imidazole; 5-Aminoimidazole; Deoxyinosine; Urate-3-ribonucleoside; 5-Ureido-4-imidazole carboxylate; 5-Amino-4-imidazole carboxylate; Acetyl adenylate; Guanosine 3'-phosphate; 2',3'-Cyclic GMP; Imidazolone; 2'-Deoxyinosine 5'-phosphate; P1,P3-Bis(5'-adenosyl) triphosphate; 5'-Benzoylphosphoadenosine; 5'-Butyrylphosphoinosine; 5-Hydroxyisourate; 5-Hydroxy-2-oxo-4-ureido-2,5-dihydro-1H-imidazole-5-carboxylate; 5-Carboxyamino-1-(5-phospho-D-ribosyl)imidazole; N6-Succino-2-amino-2'-deoxyadenylate; dZMP; dZDP; dZTP; 8-Hydroxyadenine; 2,8-Dihydroxyadenine

## Modules complete in this genome
De novo purine biosynthesis, PRPP + glutamine => IMP (M00048)
Adenine ribonucleotide biosynthesis, IMP => ADP,ATP (M00049)
Guanine ribonucleotide biosynthesis, IMP => GDP,GTP (M00050)
Deoxyribonucleotide biosynthesis, ADP/GDP/CDP/UDP => dATP/dGTP/dCTP/dUTP (M00053)
PRPP biosynthesis, ribose-5P => PRPP (M00005)

## Related pathways
Pentose phosphate pathway; Arginine biosynthesis; Alanine, aspartate and glutamate metabolism; Glycine, serine and threonine metabolism; Histidine metabolism; Glyoxylate and dicarboxylate metabolism; Thiamine metabolism; Riboflavin metabolism; Folate biosynthesis
